Polypeptide chain elongation in Corynebacterium tuberculostearicum

Class: Protein biosynthesis. Proteins placed by automatic annotation (unreviewed entries).

Other members. Genes: efp (JDP02_05060, A0A7Y9ZXG1)
